Organism: Amycolatopsis antarctica. Proteins placed by automatic annotation (unreviewed entries).

Sub-pathway: L-alanine and anthranilate from L-kynurenine
Step 1 of 1: kynureninase (EC 3.7.1.3). Genes: kynU (CFN78_06295, A0A263D614)
  3-hydroxy-L-kynurenine + H2O = 3-hydroxyanthranilate + L-alanine + H(+) [RHEA:25143]
  L-kynurenine + H2O = anthranilate + L-alanine + H(+) [RHEA:16813]

Pathway: L-kynurenine degradation (amino-acid degradation) in Amycolatopsis antarctica.
